Cofactor and Prosthetic Group Biosynthesis in Henriciella marina DSM 19595
Subsystem of EMBL GEMs Henriciella marina DSM 19595, a genome-scale metabolic model of Henriciella marina DSM 19595. It holds 116 reactions and 101 genes.
The model file names no subsystems; reactions are grouped by the subsystem or pathway that their identifiers have in BiGG, VMH, KEGG or MetaCyc, so a group may be only a fragment of its pathway.

- Chorismate + L-Glutamine → 4-amino-4-deoxychorismate + L-Glutamate in the cytosol. 4-amino-4-deoxychorismate synthase (EC 2.6.1.85), encoded by WP_018147195.1 and WP_018148747.1.
- 4-amino-4-deoxychorismate → 4-Aminobenzoate + H+ + Pyruvate in the cytosol. 4-aminobenzoate synthase (EC 4.1.3.38), encoded by WP_018146956.1 or WP_018148748.1.
- 4-Aminobenzoate + 6-hydroxymethyl-dihydropterin pyrophosphate → Dihydropteroate + Diphosphate in the cytosol. Dihydropteroate synthase (EC 2.5.1.15), encoded by WP_018148858.1.
- ATP + Dihydropteroate + L-Glutamate → ADP + 7,8-Dihydrofolate + H+ + Phosphate in the cytosol. Dihydrofolate synthase (EC 6.3.2.17), encoded by WP_018148705.1 or WP_018148858.1.
- 7,8-Dihydrofolate + H+ + NADPH ⇌ NADP+ + 5,6,7,8-Tetrahydrofolate in the cytosol. Dihydrofolate reductase (EC 1.5.1.3), encoded by WP_018149503.1.
- Glyceraldehyde 3-phosphate + H+ + Pyruvate → CO2 + 1-deoxy-D-xylulose 5-phosphate in the cytosol. 1-deoxy-D-xylulose 5-phosphate synthase (EC 2.2.1.7), encoded by WP_026180581.1.
- 1-deoxy-D-xylulose 5-phosphate + H+ + NADPH → 2-C-methyl-D-erythritol 4-phosphate + NADP+ in the cytosol. 1-deoxy-D-xylulose reductoisomerase (EC 1.1.1.267), encoded by WP_018147180.1.
- 2-C-methyl-D-erythritol 4-phosphate + CTP + H+ → 4-(cytidine 5'-diphospho)-2-C-methyl-D-erythritol + Diphosphate in the cytosol. 2-C-methyl-D-erythritol 4-phosphate cytidylyltransferase (EC 2.7.7.60), encoded by WP_018147220.1.
- 4-(cytidine 5'-diphospho)-2-C-methyl-D-erythritol + ATP → 2-phospho-4-(cytidine 5'-diphospho)-2-C-methyl-D-erythritol + ADP + H+ in the cytosol. 4-(cytidine 5'-diphospho)-2-C-methyl-D-erythritol kinase (EC 2.7.1.148), encoded by WP_018146626.1.
- 2-phospho-4-(cytidine 5'-diphospho)-2-C-methyl-D-erythritol → 2-C-methyl-D-erythritol 2,4-cyclodiphosphate + CMP in the cytosol. 2-C-methyl-D-erythritol 2,4-cyclodiphosphate synthase (EC 4.6.1.12), encoded by WP_018147220.1.
- 2-C-methyl-D-erythritol 2,4-cyclodiphosphate + NADH → 1-hydroxy-2-methyl-2-(E)-butenyl 4-diphosphate + H2O + NAD+ in the cytosol. 2C-methyl-D-erythritol 2,4 cyclodiphosphate dehydratase, encoded by WP_018148593.1.
- H+ + 1-hydroxy-2-methyl-2-(E)-butenyl 4-diphosphate + NADH → Dimethylallyl diphosphate + H2O + NAD+ in the cytosol. 1-hydroxy-2-methyl-2-(E)-butenyl 4-diphosphate reductase (dmpp) (EC 1.17.1.2), encoded by WP_018148050.1 or WP_083910971.1.
- Dimethylallyl diphosphate + Isopentenyl diphosphate → Geranyl diphosphate + Diphosphate in the cytosol. Dimethylallyltranstransferase (EC 2.5.1.1), encoded by WP_018147440.1.
- Geranyl diphosphate + Isopentenyl diphosphate → Farnesyl diphosphate + Diphosphate in the cytosol. Geranyltranstransferase (EC 2.5.1.10), encoded by WP_018147440.1.
- Farnesyl diphosphate + H2O + Protoheme → Heme O + Diphosphate in the cytosol. Heme O synthase (EC 2.5.1.-), encoded by WP_018147090.1.
- Farnesyl diphosphate + 5 Isopentenyl diphosphate → All-trans-Octaprenyl diphosphate + 5 Diphosphate in the cytosol. Octaprenyl pyrophosphate synthase (EC 2.5.1.90), encoded by WP_018146629.1.
- 1,4-Dihydroxy-2-naphthoate + All-trans-Octaprenyl diphosphate → 2-Demethylmenaquinone 8 + CO2 + H+ + Diphosphate in the cytosol. 1,4-dihydroxy-2-naphthoate octaprenyltransferase, no gene assigned.
- 2-Demethylmenaquinone 8 + S-Adenosyl-L-methionine → S-Adenosyl-L-homocysteine + H+ + Menaquinone 8 in the cytosol. S-adenosylmethione:2-demethylmenaquinone methyltransferase, encoded by WP_018148382.1.
- L-Aspartate + Menaquinone 8 → H+ + Iminoaspartate + Menaquinol 8 in the cytosol. L-aspartate oxidase, encoded by WP_018146643.1.
- Dihydroxyacetone phosphate + Iminoaspartate → 2 H2O + Phosphate + Quinolinate in the cytosol. Quinolinate synthase (EC 2.5.1.72), encoded by WP_018146646.1.
- 2 H+ + 5-Phospho-alpha-D-ribose 1-diphosphate + Quinolinate → CO2 + Nicotinate D-ribonucleotide + Diphosphate in the cytosol. Nicotinate-nucleotide diphosphorylase (carboxylating) (EC 2.4.2.19), encoded by WP_018146642.1.
- 4-Hydroxybenzoate + All-trans-Octaprenyl diphosphate → 3-Octaprenyl-4-hydroxybenzoate + Diphosphate in the cytosol. Hydroxybenzoate octaprenyltransferase (EC 2.5.1.39), encoded by WP_018147080.1.
- 3-Octaprenyl-4-hydroxybenzoate + H+ → 2-Octaprenylphenol + CO2 in the cytosol. Octaprenyl-hydroxybenzoate decarboxylase (EC 4.1.1.98), no gene assigned.
- 2-Octaprenylphenol + 0.5 O2 → 2-Octaprenyl-6-hydroxyphenol in the cytosol. 2-Octaprenylphenol hydroxylase, encoded by WP_018148380.1.
- Farnesyl diphosphate + 8 Isopentenyl diphosphate → 8 Diphosphate + Undecaprenyl diphosphate in the cytosol. Undecaprenyl diphosphate synthase (EC 2.5.1, 2.5.1.31, 2.5.1.), encoded by WP_018147178.1.
- H+ + 1-hydroxy-2-methyl-2-(E)-butenyl 4-diphosphate + NADH → H2O + Isopentenyl diphosphate + NAD+ in the cytosol. 1-hydroxy-2-methyl-2-(E)-butenyl 4-diphosphate reductase (ipdp) (EC 1.17.1.2), encoded by WP_018148050.1 or WP_083910971.1.
- 1-deoxy-D-xylulose 5-phosphate + NAD+ + O-Phospho-4-hydroxy-L-threonine → CO2 + H+ + 2 H2O + NADH + Pyridoxine 5'-phosphate + Phosphate in the cytosol. Pyridoxine 5'-phosphate synthase, encoded by WP_018146961.1 and WP_018147555.1.
- O2 + Pyridoxine 5'-phosphate → Hydrogen peroxide + Pyridoxal 5'-phosphate in the cytosol. Pyridoxine 5'-phosphate oxidase (EC 1.4.3.5), encoded by WP_018147651.1.
- D-Alanine + Pyridoxal 5'-phosphate → Pyridoxamine 5'-phosphate + Pyruvate in the cytosol. D-alanine transaminase, encoded by WP_018147249.1.
- H2O + O2 + Pyridoxamine 5'-phosphate → Hydrogen peroxide + Ammonium + Pyridoxal 5'-phosphate in the cytosol. Pyridoxamine 5'-phosphate oxidase (EC 1.4.3.5), encoded by WP_018147651.1.
- L-Alanine + Pyridoxal 5'-phosphate → Pyridoxamine 5'-phosphate + Pyruvate in the cytosol. Alanine transaminase, encoded by WP_018147249.1.
- ATP + Dehydroglycine + 1-deoxy-D-xylulose 5-phosphate + H+ + IscS with bound sulfur + NADPH → 4-Methyl-5-(2-phosphoethyl)-thiazole + AMP + CO2 + 2 H2O + IscS sulfur acceptor protein + NADP+ + Diphosphate in the cytosol. Thiazole phosphate synthesis, no gene assigned.
- 2-Methyl-4-amino-5-hydroxymethylpyrimidine diphosphate + 4-Methyl-5-(2-phosphoethyl)-thiazole + H+ → Diphosphate + Thiamin monophosphate in the cytosol. Thiamine-phosphate diphosphorylase (EC 2.5.1.3), encoded by WP_018148902.1 or WP_018149021.1.
- ATP + Thiamin monophosphate → ADP + Thiamine diphosphate in the cytosol. Thiamine-phosphate kinase (EC 2.7.4.16), encoded by WP_018147256.1.
- L-Cysteine + IscS sulfur acceptor protein → L-Alanine + IscS with bound sulfur in the cytosol. ISC Cysteine desulfuration, encoded by WP_018147233.1.
- ATP + L-Cysteine + L-Glutamate → ADP + Gamma-L-Glutamyl-L-cysteine + H+ + Phosphate in the cytosol. Gamma-glutamylcysteine synthetase (EC 6.3.2.2), no gene assigned.
- ATP + Gamma-L-Glutamyl-L-cysteine + Glycine → ADP + Reduced glutathione + H+ + Phosphate in the cytosol. Glutathione synthetase (EC 6.3.2.3), encoded by WP_026180799.1.
- Formaldehyde + Reduced glutathione ⇌ Hydroxymethylglutathione in the cytosol. Formaldehyde glutathione ligase (spontaneous) (EC 4.4.1.22), spontaneous (no gene).
- Hydroxymethylglutathione + NAD+ ⇌ S-Formylglutathione + H+ + NADH in the cytosol. Formaldehyde dehydrogenase (EC 1.1.1, 1.1.1.284), encoded by WP_018149303.1.
- S-Formylglutathione + H2O → Formate + Reduced glutathione + H+ in the cytosol. S-Formylglutathione hydralase (EC 3.1.2.12), encoded by WP_083911007.1.
- Oxidized glutathione + H+ + NADPH ⇌ 2 Reduced glutathione + NADP+ in the cytosol. Glutathione oxidoreductase (EC 1.8.1.7), encoded by WP_018147120.1 or WP_018149433.1.
- ATP + L-Glutamate + TRNA (Glu) → AMP + L-Glutamyl-tRNA(Glu) + Diphosphate in the cytosol. Glutamyl-tRNA synthetase (EC 6.1.1.24), encoded by WP_018147130.1 or WP_026180544.1.
- L-Glutamyl-tRNA(Glu) + H+ + NADPH → L-Glutamate 1-semialdehyde + NADP+ + TRNA (Glu) in the cytosol. Glutamyl-tRNA reductase (EC 1.2.1.70), no gene assigned.
- L-Glutamate 1-semialdehyde ⇌ 5-Amino-4-oxopentanoate in the cytosol. Glutamate-1-semialdehyde aminotransferase (EC 5.4.3.8), no gene assigned.
- 2 5-Amino-4-oxopentanoate → H+ + 2 H2O + Porphobilinogen in the cytosol. Porphobilinogen synthase (EC 4.2.1.24), encoded by WP_018147333.1.
- H2O + 4 Porphobilinogen → Hydroxymethylbilane + 4 Ammonium in the cytosol. Hydroxymethylbilane synthase (EC 4.3.1.8), no gene assigned.
- Hydroxymethylbilane → H2O + Uroporphyrinogen III in the cytosol. Uroporphyrinogen-III synthase (EC 4.2.1.75), no gene assigned.
- 2 S-Adenosyl-L-methionine + Uroporphyrinogen III → 2 S-Adenosyl-L-homocysteine + Dihydrosirohydrochlorin + H+ in the cytosol. Uroporphyrinogen methyltransferase (EC 2.1.1.107), encoded by WP_018146716.1.
- Dihydrosirohydrochlorin + NAD+ → H+ + NADH + Sirohydrochlorin in the cytosol. Sirohydrochlorin dehydrogenase (NAD) (EC 1.3.1.76), encoded by WP_018146716.1.
- Fe2+ + Sirohydrochlorin → 3 H+ + Siroheme in the cytosol. Sirohydrochlorin ferrochelatase (EC 4.99.1.4), encoded by WP_018146716.1.
- 4 H+ + Uroporphyrinogen III → 4 CO2 + Coproporphyrinogen III in the cytosol. Uroporphyrinogen decarboxylase (uroporphyrinogen III) (EC 4.1.1.37), encoded by WP_018148815.1.
- Coproporphyrinogen III + 2 H+ + O2 → 2 CO2 + 2 H2O + Protoporphyrinogen IX in the cytosol. Coproporphyrinogen oxidase (O2 required) (EC 1.3.3.3), encoded by WP_018146476.1.
- 1.5 O2 + Protoporphyrinogen IX → 3 H2O + Protoporphyrin in the cytosol. Protoporphyrinogen oxidase (aerobic) (EC 1.3.3.4), encoded by WP_018148814.1 or WP_040500584.1 or WP_083910908.1 or WP_083910973.1.
- Fe2+ + Protoporphyrin → 2 H+ + Protoheme in the cytosol. Ferrochelatase (EC 4.99.1.1), encoded by WP_018149490.1.
- 3 Fumarate + Protoporphyrinogen IX → Protoporphyrin + 3 Succinate in the cytosol. Protoporphyrinogen oxidase (anaerobic) (EC 1.3.3.4), encoded by WP_040500584.1.
- 2 S-Adenosyl-L-methionine + Coproporphyrinogen III → 2 CO2 + 2 5'-Deoxyadenosine + 2 L-Methionine + Protoporphyrinogen IX in the cytosol. Oxygen Independent coproporphyrinogen-III oxidase (EC 1.3.99.22), encoded by WP_018149378.1.
- 5'-Deoxyadenosine + H2O → 5'-deoxyribose + Adenine in the cytosol. 5'-deoxyadenosine nuclosidase, no gene assigned.
- L-Glutamate + 2-Oxo-3-hydroxy-4-phosphobutanoate ⇌ 2-Oxoglutarate + O-Phospho-4-hydroxy-L-threonine in the cytosol. O-Phospho-4-hydroxy-L-threonine:2-oxoglutarate aminotransferase (EC 2.6.1.52), no gene assigned.
- H2O + O-Phospho-4-hydroxy-L-threonine → 4-Hydroxy-L-threonine + Phosphate in the cytosol. 4-Hydroxy-L-threonine synthase (EC 4.2.3.1), encoded by WP_018147096.1.
- 4-Hydroxy-L-threonine + ATP → ADP + H+ + O-Phospho-4-hydroxy-L-threonine in the cytosol. 4-Hydroxy-L-threonine kinase (EC 2.7.1), no gene assigned.
- 2-Demethylmenaquinol 8 + S-Adenosyl-L-methionine → S-Adenosyl-L-homocysteine + H+ + Menaquinol 8 in the cytosol. S-adenosylmethione:2-demthylmenaquinole methyltransferase (menaquinone 8) (EC 2.1.1.163), encoded by WP_018148102.1 or WP_018148382.1.
- 5-amino-1-(5-phospho-D-ribosyl)imidazole + H2O → 4-Amino-2-methyl-5-phosphomethylpyrimidine + 2 Formate + 4 H+ in the cytosol. 4-amino-2-methyl-5-phosphomethylpyrimidine synthetase, encoded by WP_018149110.1.
- 4-Amino-2-methyl-5-phosphomethylpyrimidine + ATP → 2-Methyl-4-amino-5-hydroxymethylpyrimidine diphosphate + ADP in the cytosol. Phosphomethylpyrimidine kinase (EC 2.7.4.7), encoded by WP_018149021.1.
- 5-amino-1-(5-phospho-D-ribosyl)imidazole + H2O + NAD+ → 4-Amino-2-methyl-5-phosphomethylpyrimidine + 2 Formate + 3 H+ + NADH in the cytosol. 4-amino-2-methyl-5-phosphomethylpyrimidine synthetase, encoded by WP_018149110.1.
- L-Aspartate + H+ → Beta-Alanine + CO2 in the cytosol. Aspartate 1-decarboxylase (EC 4.1.1.15), encoded by WP_018146530.1 or WP_018147074.1.
- Beta-Alanine + ATP + (R)-Pantoate → AMP + H+ + (R)-Pantothenate + Diphosphate in the cytosol. Pantothenate synthase (EC 6.3.2.1), encoded by WP_040500419.1.
- ATP + (R)-Pantothenate → D-4'-Phosphopantothenate + ADP + H+ in the cytosol. Pantothenate kinase (EC 2.7.1.33), encoded by WP_018147166.1 or WP_018148553.1 or WP_083910987.1.
- D-4'-Phosphopantothenate + CTP + L-Cysteine → N-((R)-4-Phosphopantothenoyl)-L-cysteine + CMP + H+ + Diphosphate in the cytosol. Phosphopantothenate-cysteine ligase (EC 6.3.2.5), encoded by WP_018148378.1.
- N-((R)-4-Phosphopantothenoyl)-L-cysteine + H+ → CO2 + Pantetheine 4'-phosphate in the cytosol. Phosphopantothenoylcysteine decarboxylase (EC 4.1.1.36), encoded by WP_018148378.1.
- ATP + H+ + Pantetheine 4'-phosphate → Dephospho-CoA + Diphosphate in the cytosol. Pantetheine-phosphate adenylyltransferase (EC 2.7.7.3), encoded by WP_018147519.1.
- ATP + Dephospho-CoA → ADP + CoA + H+ in the cytosol. Dephospho-CoA kinase (EC 2.7.1.24), encoded by WP_018147524.1 or WP_018148819.1.
- L-Aspartate + Ubiquinone-8 → H+ + Iminoaspartate + Ubiquinol-8 in the cytosol. L-aspartate oxidase, encoded by WP_018146643.1.
- L-Aspartate + Fumarate → H+ + Iminoaspartate + Succinate in the cytosol. L-aspartate oxidase (EC 1.5.99), encoded by WP_018146643.1.
- L-Aspartate + O2 → H+ + Hydrogen peroxide + Iminoaspartate in the cytosol. L-aspartate oxidase (EC 1.4.3.16), encoded by WP_018146643.1.
- Dethiobiotin + 2 Sulfur ⇌ Biotin + Hydrogen sulfide in the cytosol. Biotin synthase (EC 2.8.1.6), no gene assigned.
- D-Ribulose 5-phosphate → 3,4-dihydroxy-2-butanone 4-phosphate + Formate + H+ in the cytosol. 3,4-Dihydroxy-2-butanone-4-phosphate synthase (EC 4.1.99.12), encoded by WP_018147253.1.
- 4-(1-D-Ribitylamino)-5-aminouracil + 3,4-dihydroxy-2-butanone 4-phosphate → 6,7-Dimethyl-8-(1-D-ribityl)lumazine + 2 H2O + Phosphate in the cytosol. Riboflavin synthase (EC 2.5.1.78), no gene assigned.
- 2 6,7-Dimethyl-8-(1-D-ribityl)lumazine → 4-(1-D-Ribitylamino)-5-aminouracil + Riboflavin in the cytosol. Riboflavin synthase (EC 2.5.1.9), encoded by WP_018147254.1.
- ATP + Riboflavin → ADP + FMN + H+ in the cytosol. Riboflavin kinase (EC 2.7.1.26), encoded by WP_018149550.1.
- ATP + FMN + H+ → FAD + Diphosphate in the cytosol. FMN adenylyltransferase (EC 2.7.7.2), encoded by WP_018149550.1.
- FMN + H+ + NADH → Reduced FMN + NAD+ in the cytosol. FMN reductase (EC 1.5.1.42), encoded by WP_018148106.1.
- D-Erythrose 4-phosphate + H2O + NAD+ ⇌ 4-Phospho-D-erythronate + 2 H+ + NADH in the cytosol. Erythrose 4-phosphate dehydrogenase (EC 1.2.1.72), encoded by WP_018148897.1.
- 4-Phospho-D-erythronate + NAD+ ⇌ H+ + NADH + 2-Oxo-3-hydroxy-4-phosphobutanoate in the cytosol. Erythronate 4-phosphate (4per) dehydrogenase (EC 1.1.1.290), no gene assigned.
- ATP + GDP → AMP + H+ + Guanosine 3',5'-bis(diphosphate) in the cytosol. GDP diphosphokinase (EC 2.7.6.5), encoded by WP_018147352.1.
- H2O + Guanosine 3',5'-bis(diphosphate) → GDP + Diphosphate in the cytosol. Guanosine-3',5'-bis(diphosphate) 3'-diphosphatase (EC 3.1.7.2), encoded by WP_018147352.1.
- GTP + H2O → 2-Amino-4-hydroxy-6-(erythro-1,2,3-trihydroxypropyl)dihydropteridine triphosphate + Formate + H+ in the cytosol. GTP cyclohydrolase I (EC 3.5.4.16), encoded by WP_018148212.1 or WP_018149044.1.
- 2-Amino-4-hydroxy-6-(erythro-1,2,3-trihydroxypropyl)dihydropteridine triphosphate + H2O → Dihydroneopterin monophosphate + H+ + Diphosphate in the cytosol. Dihydroneopterin triphosphate pyrophosphatase (EC 3.6.1.67), encoded by WP_018148242.1 or WP_018148884.1 or WP_018148917.1 or WP_018149153.1 or WP_018149376.1.
- Dihydroneopterin monophosphate + H2O → Dihydroneopterin + Phosphate in the cytosol. Dihydroneopterin monophosphate dephosphorylase (EC 3.6.1.-), encoded by WP_018148720.1 or WP_018148884.1 or WP_018149153.1 or WP_018149376.1.
- Dihydroneopterin ⇌ 6-hydroxymethyl dihydropterin + Glycolaldehyde in the cytosol. Dihydroneopterin aldolase reversible (EC 4.1.2.25), encoded by WP_018148839.1 or WP_018148859.1.
- 6-hydroxymethyl dihydropterin + ATP → 6-hydroxymethyl-dihydropterin pyrophosphate + AMP + H+ in the cytosol. 6-hydroxymethyl-dihydropterin pyrophosphokinase (EC 2.7.6.3), encoded by WP_018148860.1.
- GTP + 3 H2O → 2,5-Diamino-6-(ribosylamino)-4-(3H)-pyrimidinone 5'-phosphate + Formate + 2 H+ + Diphosphate in the cytosol. GTP cyclohydrolase II (25drapp) (EC 3.5.4.25), encoded by WP_018147253.1.
- 2,5-Diamino-6-(ribosylamino)-4-(3H)-pyrimidinone 5'-phosphate + H+ + H2O → 5-Amino-6-(5'-phosphoribosylamino)uracil + Ammonium in the cytosol. Diaminohydroxyphosphoribosylaminopryrimidine deaminase (25drapp) (EC 3.5.4.26), encoded by WP_018147251.1 or WP_018148891.1.
- 5-Amino-6-(5'-phosphoribosylamino)uracil + H+ + NADPH → 5-Amino-6-(5'-phosphoribitylamino)uracil + NADP+ in the cytosol. 5-amino-6-(5-phosphoribosylamino)uracil reductase (EC 1.1.1.193), encoded by WP_018147251.1 or WP_018148891.1.
- 5-Amino-6-(5'-phosphoribitylamino)uracil + H2O → 4-(1-D-Ribitylamino)-5-aminouracil + Phosphate in the cytosol. Pyrimidine phosphatase (EC 3.1.3.-), no gene assigned.
- ATP + GTP → AMP + Guanosine 3'-diphosphate 5'-triphosphate + H+ in the cytosol. GTP diphosphokinase (EC 2.7.6.5), encoded by WP_018147352.1.
- Guanosine 3'-diphosphate 5'-triphosphate + H2O → GTP + Diphosphate in the cytosol. Guanosine 3'-diphosphate 5'-triphosphate 3'-diphosphatase (EC 3.1.7.2), encoded by WP_018147352.1.
- 4-Amino-5-hydroxymethyl-2-methylpyrimidine + ATP → 4-Amino-2-methyl-5-phosphomethylpyrimidine + ADP + H+ in the cytosol. Hydroxymethylpyrimidine kinase (ATP) (EC 2.7.1.49), encoded by WP_018149021.1.
- H+ + Octanoyl-ACP (n-C8:0ACP) → Acyl carrier protein + Octanoate (protein bound) in the cytosol. Lipoyl(octanoyl) transferase, encoded by WP_018146684.1.
- [4Fe-4S] iron-sulfur cluster + 2 S-Adenosyl-L-methionine + H+ + NAD+ + Octanoate (protein bound) → [2Fe-2S] iron-sulfur cluster + 2 5'-Deoxyadenosine + 2 Fe2+ + Lipoate (protein bound) + 2 L-Methionine + NADH in the cytosol. Lipoate synthase, encoded by WP_018147217.1.
- [2Fe-2S] iron-sulfur cluster + S-Adenosyl-L-methionine + Dethiobiotin → [2Fe-1S] desulfurated iron-sulfur cluster + Biotin + 5'-Deoxyadenosine + H+ + L-Methionine in the cytosol. Biotin synthase, no gene assigned.
- [2Fe-1S] desulfurated iron-sulfur cluster + ATP + H2O + SufBCD scaffold complex + SufSE with bound sulfur → ADP + 5 H+ + Phosphate + SufBCD with bound [2Fe-2S] cluster + SufSE sulfur acceptor complex in the cytosol. SUF [2Fe-2S] regeneration, encoded by WP_018147234.1 and WP_018147237.1 and WP_018147238.1 and WP_018147239.1 and WP_018147663.1.
- ATP + FADH2 + 2 Fe2+ + H2O + SufBCD with bound [2Fe-2S] cluster + 2 SufSE with bound sulfur → ADP + FAD + 7 H+ + Phosphate + SufBCD with two bound [2Fe-2S] clusters + 2 SufSE sulfur acceptor complex in the cytosol. SUF [2Fe-2S] Synthesis II, no gene assigned.
- FADH2 + 2 H+ + SufBCD with two bound [2Fe-2S] clusters → FAD + SufBCD with bound [4Fe-4S] cluster in the cytosol. SUF [4Fe-4S] Reduction, encoded by WP_018147234.1 and WP_018147237.1 and WP_018147238.1.
- 4 H+ + SufBCD with bound [4Fe-4S] cluster → [4Fe-4S] iron-sulfur cluster + SufBCD scaffold complex in the cytosol. SUF [4Fe-4S] Transfer, encoded by WP_018147050.1 and WP_018147234.1 and WP_018147237.1 and WP_018147238.1.
- L-Cysteine + SufSE sulfur acceptor complex → L-Alanine + SufSE with bound sulfur in the cytosol. SUF Cysteine desulfuration, encoded by WP_018147239.1 and WP_018147663.1.
- 4 H+ + SufBCD with bound [2Fe-2S] cluster → [2Fe-2S] iron-sulfur cluster + SufBCD scaffold complex in the cytosol. SUF [2Fe-2S] Transfer, encoded by WP_018147050.1 and WP_018147234.1 and WP_018147237.1 and WP_018147238.1.
- 3-Methyl-2-oxobutanoate + H2O + 5,10-Methylenetetrahydrofolate → 2-Dehydropantoate + 5,6,7,8-Tetrahydrofolate in the cytosol. 3-methyl-2-oxobutanoate hydroxymethyltransferase (EC 2.1.2.11), encoded by WP_018146934.1.
- 2-Dehydropantoate + H+ + NADPH → NADP+ + (R)-Pantoate in the cytosol. 2-dehydropantoate 2-reductase (EC 1.1.1.169), encoded by WP_018149518.1.
- H2O + NAD+ → AMP + 2 H+ + NMN in the cytosol. NAD diphosphatase (EC 3.6.1.9), encoded by WP_018148273.1 or WP_018149635.1.
- ATP + H+ + NMN → NAD+ + Diphosphate in the cytosol. Nicotinamide-nucleotide adenylyltransferase (EC 2.7.7.18), encoded by WP_018148251.1 or WP_083911049.1.
- ATP + NAD+ → ADP + H+ + NADP+ in the cytosol. NAD kinase (EC 2.7.1.23), encoded by WP_018147246.1.
- ATP + Deamino-NAD+ + Ammonium → AMP + H+ + NAD+ + Diphosphate in the cytosol. NAD synthase (nh3) (EC 6.3.1.5), encoded by WP_018147129.1.
- H2O + NMN → Phosphate + N Ribosylnicotinamide C11H15N2O5 in the extracellular space. Nmn hydrolysis (EC 3.1.3.5), encoded by WP_051076827.1.
- O-Succinylbenzoyl-CoA → CoA + 1,4-Dihydroxy-2-naphthoate in the cytosol. Naphthoate synthase (EC 4.1.3.36), encoded by WP_018147890.1.
- ATP + N Ribosylnicotinamide C11H15N2O5 → ADP + H+ + NMN in the cytosol. Ribosylnicotinamide kinase (EC 2.7.1.22), encoded by WP_018148513.1.
- S-Adenosyl-L-methionine + NADPH + L-Tyrosine → P-Cresol + 5'-Deoxyadenosine + Dehydroglycine + H+ + L-Methionine + NADP+ in the cytosol. Tyrosine lyase (EC 4.1.99.19), encoded by WP_018147021.1.